Pathway: Arginine biosynthesis - Pyramidobacter sp. YE332
KEGG pathway pyy00220
Organism: Pyramidobacter sp. YE332 (Prokaryotes > Bacteria > Synergistota > Pyramidobacter)
The steps and any description are KEGG's general ones. This genome's genes are matched to them by orthology.
Class: Metabolism > Amino acid metabolism

[Arginine biosynthesis, ornithine => arginine (module M00844, complete in this genome)]
1) Carbamoyl phosphate + L-Ornithine => L-Citrulline. Carbamoyl phosphate + L-Ornithine <=> Orthophosphate + L-Citrulline (R01398, EC 2.1.3.3). Catalysed by ornithine carbamoyltransferase: argF (RAH42_00645).
2) L-Citrulline + L-Aspartate => N-(L-Arginino)succinate. ATP + L-Citrulline + L-Aspartate <=> AMP + Diphosphate + N-(L-Arginino)succinate (R01954, EC 6.3.4.5). Catalysed by argininosuccinate synthase: RAH42_03070.
3) N-(L-Arginino)succinate => L-Arginine + Fumarate. N-(L-Arginino)succinate <=> Fumarate + L-Arginine (R01086, EC 4.3.2.1). Catalysed by argininosuccinate lyase: argH (RAH42_04340).

[Ornithine-ammonia cycle (module M00978, partly present)]
1) Ammonia => L-Glutamine. ATP + L-Glutamate + Ammonia <=> ADP + Orthophosphate + L-Glutamine (R00253, EC 6.3.1.2). Catalysed by glutamine synthetase: RAH42_02575, RAH42_08830.
2) L-Glutamine => Carbamoyl phosphate. 2 ATP + L-Glutamine + HCO3- + H2O <=> 2 ADP + Orthophosphate + L-Glutamate + Carbamoyl phosphate (R00575, EC 6.3.5.5). Catalysed by carbamoyl-phosphate synthase large subunit: carB (RAH42_04870); carbamoyl-phosphate synthase small subunit: RAH42_04865.
3) Carbamoyl phosphate => L-Citrulline. Reaction R01398 (argF), as in step 1 of module M00844.
4) L-Citrulline => N-(L-Arginino)succinate. Reaction R01954 (RAH42_03070), as in step 2 of module M00844.
5) N-(L-Arginino)succinate => L-Arginine. Reaction R01086 (argH), as in step 3 of module M00844.
6) L-Arginine => CO2 + Ammonia. Reaction R13308. No gene is listed for this step.

[Further reactions]
- L-Glutamate <=> Ammonia. L-Glutamate + NAD+ + H2O <=> 2-Oxoglutarate + Ammonia + NADH + H+ (R00243, EC 1.4.1.3). Catalysed by glutamate dehydrogenase (NAD(P)+): RAH42_05890.
- Ammonia <=> Carbamoyl phosphate. ATP + Ammonia + HCO3- <=> ADP + Carbamoyl phosphate + H2O (R00150, EC 2.7.2.2). Catalysed by carbamate kinase: arcC (RAH42_00625).
- L-Glutamate <=> Ammonia. L-Glutamate + NADP+ + H2O <=> 2-Oxoglutarate + Ammonia + NADPH + H+ (R00248, EC 1.4.1.3). Catalysed by glutamate dehydrogenase (NAD(P)+): RAH42_05890.
- L-Glutamine => Ammonia. L-Glutamine + H2O <=> L-Glutamate + Ammonia (R00256, EC 3.5.1.2, 6.3.5.5). Catalysed by carbamoyl-phosphate synthase large subunit: carB; carbamoyl-phosphate synthase small subunit: RAH42_04865; phosphoribosylformylglycinamidine synthase subunit PurQ / glutaminase: purQ (RAH42_08590).
- 2-Oxoglutarate => L-Glutamate. L-Aspartate + 2-Oxoglutarate <=> Oxaloacetate + L-Glutamate (R00355, EC 2.6.1.1). Catalysed by aspartate aminotransferase: RAH42_00435, RAH42_02875, RAH42_03685, RAH42_07545.

[Modules complete in this genome]
- Arginine biosynthesis, ornithine => arginine (M00844)
